Carbohydrate-active enzymes of one genome, by CAZy family (locus or protein name [GenBank protein]).
Glycoside Hydrolases (GH) in 8 proteins; GlycosylTransferases (GT) in 32 proteins; Polysaccharide Lyases (PL) in 1 proteins; Carbohydrate Esterases (CE) in 1 proteins; Carbohydrate-Binding Modules (CBM) in 1 proteins

GH3
  MTT37_05365 [YDA24838.1]
GH19
  MTT37_07630 [YDA25253.1]
GH23
  MTT37_09670 [YDA26648.1]
  MTT37_03170 [YDA26196.1]
GH23+CBM50+CBM50
  MTT37_03085 [YDA26181.1]
GHnc
  MTT37_02910 [YDA26149.1]
  MTT37_05180 (MltG) (fragment) [YDA24803.1]
  MTT37_03090 [YDA26182.1]
GT2
  MTT37_07725 [YDA25272.1]
  MTT37_07460 [YDA25222.1]
  MTT37_07685 [YDA25264.1]
  MTT37_00585 [YDA25723.1]
  MTT37_00580 [YDA25722.1]
GT4
  MTT37_07445 [YDA25219.1]
  MTT37_07720 [YDA25271.1]
  MTT37_07435 (PglA) [YDA25217.1]
  MTT37_07695 [YDA25266.1]
  MTT37_00575 [YDA25721.1]
  MTT37_02190 [YDA26017.1]
  MTT37_07455 [YDA25221.1]
  MTT37_05895 [YDA26538.1]
  MTT37_07450 [YDA25220.1]
  MTT37_00590 [YDA25724.1]
GT9
  MTT37_02195 (WaaF) [YDA26018.1]
  MTT37_07690 (RfaQ) [YDA25265.1]
  MTT37_07675 (WaaC) [YDA25262.1]
GT19
  MTT37_07355 (LpxB) [YDA25201.1]
GT25
  MTT37_07710 [YDA25269.1]
  MTT37_07465 [YDA25223.1]
GT28
  MTT37_04995 (MurG) [YDA24768.1]
GT30
  MTT37_04670 (WaaA) [YDA26478.1]
GT51
  MTT37_06295 [YDA25001.1]
  MTT37_05045 (PbpC) [YDA24778.1]
GT66
  MTT37_07440 [YDA25218.1]
  MTT37_07475 [YDA25225.1]
GT119
  MTT37_07090 [YDA25150.1]
  MTT37_05000 [YDA24769.1]
GT121
  MTT37_07730 [YDA25273.1]
GTnc
  MTT37_08290 (PseG) [YDA25384.1]
  MTT37_05920 (fragment) [YDA24939.1]
PL1
  MTT37_02095 (fragment) [YDA26001.1]
CE11
  MTT37_02410 (LpxC) [YDA26059.1]

The entry described above is Campylobacter concisus CCONP7O2.